Pathway: O-Antigen nucleotide sugar biosynthesis - Mycoplasma tullyi
KEGG pathway mtuy00541
Organism: Mycoplasma tullyi (Prokaryotes > Bacteria > Mycoplasmatota > Mycoplasma)
The steps and any description are KEGG's general ones. This genome's genes are matched to them by orthology.
Class: Metabolism > Glycan biosynthesis and metabolism

## Genes
* H3143_03320: class I mannose-6-phosphate isomerase [K01809; EC 5.3.1.8]
* H3143_02885: phospho-sugar mutase [K01840; EC 5.4.2.8]
